Ribosome - Staphylococcus casei
KEGG pathway scaq03010
Organism: Staphylococcus casei (Prokaryotes > Bacteria > Bacilli > Staphylococcus)
Projected from a reference pathway through KEGG orthologs, so not all of it need apply to this organism.
Class: Genetic Information Processing > Translation

## Genes
- rpsA (QMO72_07150): 30S ribosomal protein S1 [K02945]
- rpsB (QMO72_08345): 30S ribosomal protein S2 [K02967]
- rpsC (QMO72_03515): 30S ribosomal protein S3 [K02982]
- rpsD (QMO72_05945): 30S ribosomal protein S4 [K02986]
- rpsE (QMO72_03570): 30S ribosomal protein S5 [K02988]
- rpsF (QMO72_12575): 30S ribosomal protein S6 [K02990]
- rpsG (QMO72_11690): 30S ribosomal protein S7 [K02992]
- rpsH (QMO72_03555): 30S ribosomal protein S8 [K02994]
- rpsI (QMO72_03650): 30S ribosomal protein S9 [K02996]
- rpsJ (QMO72_03480): 30S ribosomal protein S10 [K02946]
- rpsK (QMO72_03610): 30S ribosomal protein S11 [K02948]
- rpsL (QMO72_11695): 30S ribosomal protein S12 [K02950]
- rpsM (QMO72_03605): 30S ribosomal protein S13 [K02952]
- QMO72_03550: type Z 30S ribosomal protein S14 [K02954]
- rpsN (QMO72_07970): 30S ribosomal protein S14 [K02954]
- rpsO (QMO72_08250): 30S ribosomal protein S15 [K02956]
- rpsP (QMO72_08430): 30S ribosomal protein S16 [K02959]
- rpsQ (QMO72_03530): 30S ribosomal protein S17 [K02961]
- rpsR (QMO72_12550): 30S ribosomal protein S18 [K02963]
- rpsS (QMO72_03505): 30S ribosomal protein S19 [K02965]
- rpsT (QMO72_06640): 30S ribosomal protein S20 [K02968]
- rpsU (QMO72_06685): 30S ribosomal protein S21 [K02970]
- rplA (QMO72_11730): 50S ribosomal protein L1 [K02863]
- rplB (QMO72_03500): 50S ribosomal protein L2 [K02886]
- rplC (QMO72_03485): 50S ribosomal protein L3 [K02906]
- rplD (QMO72_03490): 50S ribosomal protein L4 [K02926]
- rplE (QMO72_03545): 50S ribosomal protein L5 [K02931]
- rplF (QMO72_03560): 50S ribosomal protein L6 [K02933]
- rplL (QMO72_11720): 50S ribosomal protein L7/L12 [K02935]
- rplI (QMO72_00075): 50S ribosomal protein L9 [K02939]
- rplJ (QMO72_11725): 50S ribosomal protein L10 [K02864]
- rplK (QMO72_11735): 50S ribosomal protein L11 [K02867]
- rplM (QMO72_03645): 50S ribosomal protein L13 [K02871]
- rplN (QMO72_03535): 50S ribosomal protein L14 [K02874]
- rplO (QMO72_03580): 50S ribosomal protein L15 [K02876]
- rplP (QMO72_03520): 50S ribosomal protein L16 [K02878]
- rplQ (QMO72_03620): 50S ribosomal protein L17 [K02879]
- rplR (QMO72_03565): 50S ribosomal protein L18 [K02881]
- rplS (QMO72_08415): 50S ribosomal protein L19 [K02884]
- rplT (QMO72_06160): 50S ribosomal protein L20 [K02887]
- rplU (QMO72_06350): 50S ribosomal protein L21 [K02888]
- rplV (QMO72_03510): 50S ribosomal protein L22 [K02890]
- rplW (QMO72_03495): 50S ribosomal protein L23 [K02892]
- rplX (QMO72_03540): 50S ribosomal protein L24 [K02895]
- QMO72_12000: 50S ribosomal protein L25/general stress protein Ctc [K02897]
- rpmA (QMO72_06360): 50S ribosomal protein L27 [K02899]
- rpmB (QMO72_08525): 50S ribosomal protein L28 [K02902]
- rpmC (QMO72_03525): 50S ribosomal protein L29 [K02904]
- rpmD (QMO72_03575): 50S ribosomal protein L30 [K02907]
- QMO72_04050: type B 50S ribosomal protein L31 [K02909]
- rpmF (QMO72_08985): 50S ribosomal protein L32 [K02911]
- rpmG (QMO72_06805): 50S ribosomal protein L33 [K02913]
- rpmG (QMO72_07975): 50S ribosomal protein L33 [K02913]
- rpmG (QMO72_11750): 50S ribosomal protein L33 [K02913]
- rpmH (QMO72_13525): 50S ribosomal protein L34 [K02914]
- rpmI (QMO72_06155): 50S ribosomal protein L35 [K02916]
- rpmJ (QMO72_03600): 50S ribosomal protein L36 [K02919]
- QMO72_11700: ribosomal L7Ae/L30e/S12e/Gadd45 family protein [K07590]
